Organism: Rheinheimera tangshanensis. Proteins placed by automatic annotation (unreviewed entries).

Sub-pathway: XMP from IMP
Step 1 of 1: IMP dehydrogenase (EC 1.1.1.205). Genes: guaB (FU839_08940, A0A5C8LY17)
  IMP + NAD(+) + H2O = XMP + NADH + H(+) [RHEA:11708]

Pathway: XMP biosynthesis via de novo pathway (purine metabolism) in Rheinheimera tangshanensis.
